Cellular respiration > oxidative phosphorylation > ATP synthase complex > membrane MF0 subcomplex > subunit ATP6
Dioscorea dumetorum, MapMan bin assignment (PLAZA 5.0)

Identifier: 2.4.6.1.7
Parent bin: Cellular respiration > oxidative phosphorylation > ATP synthase complex > membrane MF0 subcomplex

Genes assigned to this bin (1):
- DDU256G0363
